Pathway: Folate biosynthesis - Gimesia maris
KEGG pathway gmr00790
Organism: Gimesia maris (Prokaryotes > Bacteria > Planctomycetota > Gimesia)
The steps and any description are KEGG's general ones. This genome's genes are matched to them by orthology.
Class: Metabolism > Metabolism of cofactors and vitamins

## PreQ1 biosynthesis, GTP => 7-Aminomethyl-7-deazaguanine (module M00988, complete in this genome)
1. GTP => Formamidopyrimidine nucleoside triphosphate. GTP + H2O <=> Formamidopyrimidine nucleoside triphosphate (R00428, EC 3.5.4.16). Catalysed by GTP cyclohydrolase IB: folE2 (GmarT_44750).
2. Formamidopyrimidine nucleoside triphosphate => 2,5-Diaminopyrimidine nucleoside triphosphate. Formamidopyrimidine nucleoside triphosphate + H2O <=> 2,5-Diaminopyrimidine nucleoside triphosphate + Formate (R05046, EC 3.5.4.16). Catalysed by GTP cyclohydrolase IB: folE2.
3. 2,5-Diaminopyrimidine nucleoside triphosphate <=> 2,5-Diamino-6-(5'-triphosphoryl-3',4'-trihydroxy-2'-oxopentyl)-amino-4-oxopyrimidine (R05048, EC 3.5.4.16). Catalysed by GTP cyclohydrolase IB: folE2.
4. 2,5-Diamino-6-(5'-triphosphoryl-3',4'-trihydroxy-2'-oxopentyl)-amino-4-oxopyrimidine => 7,8-Dihydroneopterin 3'-triphosphate. 7,8-Dihydroneopterin 3'-triphosphate + H2O <=> 2,5-Diamino-6-(5'-triphosphoryl-3',4'-trihydroxy-2'-oxopentyl)-amino-4-oxopyrimidine (R04639, EC 3.5.4.16). Catalysed by GTP cyclohydrolase IB: folE2.
5. 7,8-Dihydroneopterin 3'-triphosphate => 6-Carboxy-5,6,7,8-tetrahydropterin. 7,8-Dihydroneopterin 3'-triphosphate + H2O <=> 6-Carboxy-5,6,7,8-tetrahydropterin + Acetaldehyde + Triphosphate (R09959, EC 4.1.2.50). Catalysed by 6-pyruvoyltetrahydropterin/6-carboxytetrahydropterin synthase: queD_1 (GmarT_11530), queD_2 (GmarT_60100).
6. 6-Carboxy-5,6,7,8-tetrahydropterin => 7-Carboxy-7-carbaguanine. 6-Carboxy-5,6,7,8-tetrahydropterin <=> 7-Carboxy-7-carbaguanine + Ammonia (R10002, EC 4.3.99.3). Catalysed by 7-carboxy-7-deazaguanine synthase: queE (GmarT_06850).
7. 7-Carboxy-7-carbaguanine => 7-Cyano-7-carbaguanine. 2 ATP + Ammonia + 7-Carboxy-7-carbaguanine <=> 2 AMP + 2 Diphosphate + 7-Cyano-7-carbaguanine (R09978, EC 6.3.4.20). Catalysed by 7-cyano-7-deazaguanine synthase: queC (GmarT_36560).
8. 7-Cyano-7-carbaguanine => 7-Aminomethyl-7-carbaguanine. 7-Aminomethyl-7-carbaguanine + 2 NADP+ <=> 7-Cyano-7-carbaguanine + 2 NADPH + 2 H+ (R07605, EC 1.7.1.13). Catalysed by 7-cyano-7-deazaguanine reductase: queF (GmarT_28870).

## Molybdenum cofactor biosynthesis, GTP => molybdenum cofactor (module M00880, complete in this genome)
1. GTP => (8S)-3',8-Cyclo-7,8-dihydroguanosine 5'-triphosphate. GTP + S-Adenosyl-L-methionine + Reduced acceptor <=> (8S)-3',8-Cyclo-7,8-dihydroguanosine 5'-triphosphate + 5'-Deoxyadenosine + L-Methionine + Acceptor (R09394, EC 4.1.99.22). Catalysed by GTP 3',8-cyclase: moaA_3 (GmarT_53530).
2. (8S)-3',8-Cyclo-7,8-dihydroguanosine 5'-triphosphate => Precursor Z. (8S)-3',8-Cyclo-7,8-dihydroguanosine 5'-triphosphate + H2O <=> Precursor Z + Diphosphate (R11372, EC 4.6.1.17). Catalysed by cyclic pyranopterin monophosphate synthase: moaC (GmarT_07830).
3. Precursor Z => Molybdopterin. Precursor Z + 2 Thiocarboxy-[sulfur-carrier protein] <=> Molybdopterin + 2 Sulfur-carrier protein (R09395, EC 2.8.1.12). Catalysed by molybdopterin synthase catalytic subunit: moaE (GmarT_53540).
4. Molybdopterin => Adenylated molybdopterin. ATP + Molybdopterin <=> Diphosphate + Adenylated molybdopterin (R09726, EC 2.7.7.75). Catalysed by molybdopterin adenylyltransferase: mog (GmarT_38850).
5. Adenylated molybdopterin => Molybdoenzyme molybdenum cofactor. Adenylated molybdopterin + Molybdate <=> Molybdoenzyme molybdenum cofactor + AMP + H2O (R09735, EC 2.10.1.1). Catalysed by molybdopterin molybdotransferase: moeA (GmarT_57510).

## Tetrahydrofolate biosynthesis, GTP => THF (module M00126, partly present)
1. GTP => Formamidopyrimidine nucleoside triphosphate. Reaction R00428 (folE2), as in step 1 of module M00988.
2. Formamidopyrimidine nucleoside triphosphate => 2,5-Diaminopyrimidine nucleoside triphosphate. Reaction R05046 (folE2), as in step 2 of module M00988.
3. 2,5-Diaminopyrimidine nucleoside triphosphate => 2,5-Diamino-6-(5'-triphosphoryl-3',4'-trihydroxy-2'-oxopentyl)-amino-4-oxopyrimidine. Reaction R05048 (folE2), as in step 3 of module M00988.
4. 2,5-Diamino-6-(5'-triphosphoryl-3',4'-trihydroxy-2'-oxopentyl)-amino-4-oxopyrimidine => 7,8-Dihydroneopterin 3'-triphosphate. Reaction R04639 (folE2), as in step 4 of module M00988.
5. 7,8-Dihydroneopterin 3'-triphosphate => Dihydroneopterin phosphate. Reaction R04638. No gene is listed for this step.
6. Dihydroneopterin phosphate => 7,8-Dihydroneopterin. Reaction R04621. No gene is listed for this step.
* Alternative to steps 5-6: 7,8-Dihydroneopterin 3'-triphosphate => 7,8-Dihydroneopterin. 7,8-Dihydroneopterin 3'-triphosphate + 3 H2O <=> 7,8-Dihydroneopterin + 3 Orthophosphate (R04620, EC 3.1.3.1). Catalysed by alkaline phosphatase: phoA_1 (GmarT_05520), phoA_2 (GmarT_20310); alkaline phosphatase D: pld_2 (GmarT_43860), phoD (GmarT_51390), GmarT_51630, GmarT_57070.
7. 7,8-Dihydroneopterin => 6-(Hydroxymethyl)-7,8-dihydropterin. Reaction R03504. No gene is listed for this step.
8. 6-(Hydroxymethyl)-7,8-dihydropterin => 6-Hydroxymethyl-7,8-dihydropterin diphosphate. ATP + 6-(Hydroxymethyl)-7,8-dihydropterin <=> AMP + 6-Hydroxymethyl-7,8-dihydropterin diphosphate (R03503, EC 2.7.6.3). Catalysed by 2-amino-4-hydroxy-6-hydroxymethyldihydropteridine diphosphokinase: folK_1 (GmarT_28520), folK_2 (GmarT_43120).
9. From the product of step 7: 6-(Hydroxymethyl)-7,8-dihydropterin => Dihydropteroate. 6-(Hydroxymethyl)-7,8-dihydropterin + 4-Aminobenzoate <=> Dihydropteroate + H2O (R03066, EC 2.5.1.15). Catalysed by dihydropteroate synthase: folP (GmarT_50100).
10. From the product of step 8: 6-Hydroxymethyl-7,8-dihydropterin diphosphate => Dihydropteroate. 6-Hydroxymethyl-7,8-dihydropterin diphosphate + 4-Aminobenzoate <=> Diphosphate + Dihydropteroate (R03067, EC 2.5.1.15). Catalysed by dihydropteroate synthase: folP.
11. Dihydropteroate => Dihydrofolate. ATP + Dihydropteroate + L-Glutamate <=> ADP + Orthophosphate + Dihydrofolate (R02237, EC 6.3.2.12, 6.3.2.17). Catalysed by dihydrofolate synthase / folylpolyglutamate synthase: GmarT_27820.
12. Dihydrofolate <=> Tetrahydrofolate. Reaction R00936 or R00939. No gene is listed for this step.

## Further reactions
* GTP => 2,5-Diamino-6-(5-phospho-D-ribosylamino)pyrimidin-4(3H)-one. GTP + 4 H2O <=> Formate + 2,5-Diamino-6-(5-phospho-D-ribosylamino)pyrimidin-4(3H)-one + 2 Orthophosphate (R00425, EC 3.5.4.25). Catalysed by 3,4-dihydroxy 2-butanone 4-phosphate synthase / GTP cyclohydrolase II: ribBA (GmarT_11850).
* 7,8-Dihydroneopterin 3'-triphosphate => 6-Pyruvoyltetrahydropterin. 7,8-Dihydroneopterin 3'-triphosphate <=> 6-Pyruvoyltetrahydropterin + Triphosphate (R04286, EC 4.2.3.12). Catalysed by 6-pyruvoyltetrahydropterin/6-carboxytetrahydropterin synthase: queD_1, queD_2.
* 7,8-Dihydroneopterin 3'-triphosphate <=> 7,8-Dihydromonapterin 3'-triphosphate (R11082, EC 5.1.99.7). Catalysed by D-erythro-7,8-dihydroneopterin triphosphate epimerase: folX (GmarT_28510).
* Tetrahydrofolate <=> THF-L-glutamate. ATP + Tetrahydrofolate + L-Glutamate <=> ADP + Orthophosphate + THF-L-glutamate (R00942, EC 6.3.2.17). Catalysed by dihydrofolate synthase / folylpolyglutamate synthase: GmarT_27820.
* 4a-Hydroxytetrahydrobiopterin => Dihydrobiopterin. 4a-Hydroxytetrahydrobiopterin <=> Dihydrobiopterin + H2O (R04734, EC 4.2.1.96). Catalysed by 4a-hydroxytetrahydrobiopterin dehydratase: GmarT_23450.
* Molybdoenzyme molybdenum cofactor => Guanylyl molybdenum cofactor. Molybdoenzyme molybdenum cofactor + GTP <=> Guanylyl molybdenum cofactor + Diphosphate (R11581, EC 2.7.7.77). Catalysed by molybdenum cofactor guanylyltransferase: mobA (GmarT_40170).
* Molybdoenzyme molybdenum cofactor => Cytidylyl molybdenum cofactor. Molybdoenzyme molybdenum cofactor + CTP <=> Cytidylyl molybdenum cofactor + Diphosphate (R11582, EC 2.7.7.76). Catalysed by molybdenum cofactor cytidylyltransferase: GmarT_39470.
* Chorismate => 4-Amino-4-deoxychorismate. Chorismate + L-Glutamine <=> 4-Amino-4-deoxychorismate + L-Glutamate (R01716, EC 2.6.1.85). Catalysed by para-aminobenzoate synthetase component II: pabA (GmarT_23420), trpG (GmarT_57500); para-aminobenzoate synthetase component I: pabB (GmarT_23430).
* 5-Phospho-alpha-D-ribose 1-diphosphate + 4-Hydroxybenzoate => 4-(beta-D-Ribofuranosyl)phenol 5'-phosphate. 5-Phospho-alpha-D-ribose 1-diphosphate + 4-Hydroxybenzoate <=> 4-(beta-D-Ribofuranosyl)phenol 5'-phosphate + CO2 + Diphosphate (R11102, EC 2.4.2.54). Catalysed by beta-ribofuranosylaminobenzene 5'-phosphate synthase: GmarT_11040.
* THF-polyglutamate <=> THF-polyglutamate. ATP + THF-polyglutamate(n) + L-Glutamate <=> ADP + Orthophosphate + THF-polyglutamate(n+1) (R04241, EC 6.3.2.17). Catalysed by dihydrofolate synthase / folylpolyglutamate synthase: GmarT_27820.

## Compounds on the reference map, across all species
GTP; Tetrahydrofolate; 5-Phospho-alpha-D-ribose 1-diphosphate; 4-Hydroxybenzoate; Chorismate; Glycolaldehyde; Dihydrobiopterin; Tetrahydrobiopterin; Dihydrofolate; Folate; 4-Aminobenzoate; Sepiapterin; Dihydropteroate; 5,6,7,8-Tetrahydromethanopterin; 6-(Hydroxymethyl)-7,8-dihydropterin; 2,5-Diamino-6-(5-phospho-D-ribosylamino)pyrimidin-4(3H)-one; Pyrimidodiazepine; 7,8-Dihydrobiopterin; THF-polyglutamate; 6-Pyruvoyltetrahydropterin; 6-Lactoyl-5,6,7,8-tetrahydropterin; 6-Hydroxymethyl-7,8-dihydropterin diphosphate; 7,8-Dihydroneopterin; 7,8-Dihydroneopterin 3'-triphosphate; Formamidopyrimidine nucleoside triphosphate; 2,5-Diaminopyrimidine nucleoside triphosphate; Molybdopterin; Dihydroneopterin phosphate; Neopterin; 7,8-Dihydromethanopterin; 2,5-Diamino-6-(5'-triphosphoryl-3',4'-trihydroxy-2'-oxopentyl)-amino-4-oxopyrimidine; Biopterin; THF-L-glutamate; 4-Amino-4-deoxychorismate; 4a-Hydroxytetrahydrobiopterin; 7-Cyano-7-carbaguanine; 7-Aminomethyl-7-carbaguanine; Molybdoenzyme molybdenum cofactor; Precursor Z; Tetrahydrosarcinapterin; Adenylated molybdopterin; Guanylyl molybdenum cofactor; 6-Carboxy-5,6,7,8-tetrahydropterin; 7-Carboxy-7-carbaguanine; L-threo-Tetrahydrobiopterin; 4-(beta-D-Ribofuranosyl)aniline 5'-phosphate; N-[(7,8-Dihydropterin-6-yl)methyl]-4-(beta-D-ribofuranosyl)aniline 5'-phosphate; 7,8-Dihydroneopterin 2'-phosphate; 7,8-Dihydroneopterin 2',3'-cyclic phosphate; 5,6,7,8-Tetrahydromonapterin; 7,8-Dihydromonapterin; 7,8-Dihydroxanthopterin; 7,8-Dihydromonapterin 3'-triphosphate; 4-(beta-D-Ribofuranosyl)phenol 5'-phosphate; (8S)-3',8-Cyclo-7,8-dihydroguanosine 5'-triphosphate; Cytidylyl molybdenum cofactor; Thio-molybdenum cofactor; 6-(1'-Hydroxy-2'-oxopropyl)-tetrahydropterin

## Modules complete in this genome
* Molybdenum cofactor biosynthesis, GTP => molybdenum cofactor (M00880)
* PreQ1 biosynthesis, GTP => 7-Aminomethyl-7-deazaguanine (M00988)

## Related pathways
* Purine metabolism; Benzoate degradation; Phenylalanine, tyrosine and tryptophan biosynthesis; One carbon pool by folate; Methane metabolism
